Iron-sulfur cluster biosynthesis in Clostridium cadaveris

Class: Cofactor biosynthesis. Proteins placed by automatic annotation (unreviewed entries).

Member: cysteine desulfurase (EC 2.8.1.7). Genes: iscS (SAMN04487885_14117, A0A1I2QJU1)
  (sulfur carrier)-H + L-cysteine = (sulfur carrier)-SH + L-alanine [RHEA:43892]
